# Purine metabolism - Burkholderia anthina
KEGG pathway bann00230
Organism: Burkholderia anthina (Prokaryotes > Bacteria > Betaproteobacteria > Burkholderia)
Derived from the reference map by orthology, which does not show that the pathway is active here.
Only part of this genome's gene assignments is listed here.
Class: Metabolism > Nucleotide metabolism

## De novo purine biosynthesis, PRPP + glutamine => IMP (module M00048, complete in this genome)
1) 5-Phospho-alpha-D-ribose 1-diphosphate + L-Glutamine => 5-Phosphoribosylamine. 5-Phosphoribosylamine + Diphosphate + L-Glutamate <=> L-Glutamine + 5-Phospho-alpha-D-ribose 1-diphosphate + H2O (R01072, EC 2.4.2.14). Catalysed by amidophosphoribosyltransferase: purF (JFN94_22570).
2) 5-Phosphoribosylamine => 5'-Phosphoribosylglycinamide. Reaction R04144.
3) 5'-Phosphoribosylglycinamide => 5'-Phosphoribosyl-N-formylglycinamide. Formate + ATP + 5'-Phosphoribosylglycinamide <=> ADP + Orthophosphate + 5'-Phosphoribosyl-N-formylglycinamide (R06974, EC 6.3.1.21). Catalysed by phosphoribosylglycinamide formyltransferase 2: purT (JFN94_11915).
4) 5'-Phosphoribosyl-N-formylglycinamide => 2-(Formamido)-N1-(5'-phosphoribosyl)acetamidine. ATP + 5'-Phosphoribosyl-N-formylglycinamide + L-Glutamine + H2O <=> ADP + Orthophosphate + 2-(Formamido)-N1-(5'-phosphoribosyl)acetamidine + L-Glutamate (R04463, EC 6.3.5.3). Catalysed by phosphoribosylformylglycinamidine synthase: purL (JFN94_09630).
5) 2-(Formamido)-N1-(5'-phosphoribosyl)acetamidine => Aminoimidazole ribotide. ATP + 2-(Formamido)-N1-(5'-phosphoribosyl)acetamidine <=> ADP + Orthophosphate + Aminoimidazole ribotide (R04208, EC 6.3.3.1). Catalysed by phosphoribosylformylglycinamidine cyclo-ligase: purM (JFN94_03535).
6) Aminoimidazole ribotide => 5-Carboxyamino-1-(5-phospho-D-ribosyl)imidazole. Reaction R07404.
7) 5-Carboxyamino-1-(5-phospho-D-ribosyl)imidazole <=> 1-(5-Phospho-D-ribosyl)-5-amino-4-imidazolecarboxylate (R07405, EC 5.4.99.18). Catalysed by 5-(carboxyamino)imidazole ribonucleotide mutase: purE (JFN94_13460).
8) 1-(5-Phospho-D-ribosyl)-5-amino-4-imidazolecarboxylate <=> 1-(5'-Phosphoribosyl)-5-amino-4-(N-succinocarboxamide)-imidazole. Reaction R04591.
9) 1-(5'-Phosphoribosyl)-5-amino-4-(N-succinocarboxamide)-imidazole <=> 1-(5'-Phosphoribosyl)-5-amino-4-imidazolecarboxamide. 1-(5'-Phosphoribosyl)-5-amino-4-(N-succinocarboxamide)-imidazole <=> Fumarate + 1-(5'-Phosphoribosyl)-5-amino-4-imidazolecarboxamide (R04559, EC 4.3.2.2). Catalysed by adenylosuccinate lyase: purB (JFN94_03055).
10) 1-(5'-Phosphoribosyl)-5-amino-4-imidazolecarboxamide => 1-(5'-Phosphoribosyl)-5-formamido-4-imidazolecarboxamide. 10-Formyltetrahydrofolate + 1-(5'-Phosphoribosyl)-5-amino-4-imidazolecarboxamide <=> Tetrahydrofolate + 1-(5'-Phosphoribosyl)-5-formamido-4-imidazolecarboxamide (R04560, EC 2.1.2.3). Catalysed by phosphoribosylaminoimidazolecarboxamide formyltransferase / IMP cyclohydrolase: purH (JFN94_03185).
11) 1-(5'-Phosphoribosyl)-5-formamido-4-imidazolecarboxamide <=> IMP. IMP + H2O <=> 1-(5'-Phosphoribosyl)-5-formamido-4-imidazolecarboxamide (R01127, EC 3.5.4.10). Catalysed by phosphoribosylaminoimidazolecarboxamide formyltransferase / IMP cyclohydrolase: purH.

## Adenine ribonucleotide degradation, AMP => Urate (module M00958, complete in this genome)
1) AMP => IMP. Reaction R00181.
2) IMP => Inosine. IMP + H2O <=> Inosine + Orthophosphate (R01126, EC 3.1.3.5). Catalysed by 5'/3'-nucleotidase: surE (JFN94_09170), surE (JFN94_19310).
3) From the substrate of step 1: AMP => Adenosine. AMP + H2O <=> Adenosine + Orthophosphate (R00183, EC 3.1.3.5). Catalysed by 5'/3'-nucleotidase: surE.
4) Adenosine => Inosine. Adenosine + H2O <=> Inosine + Ammonia (R01560, EC 3.5.4.4). Catalysed by purine-nucleoside/S-methyl-5'-thioadenosine phosphorylase / adenosine deaminase: pgeF (JFN94_09015).
5) Inosine <=> Hypoxanthine. Inosine + Orthophosphate <=> Hypoxanthine + alpha-D-Ribose 1-phosphate (R01863, EC 2.4.2.1). Catalysed by purine-nucleoside/S-methyl-5'-thioadenosine phosphorylase / adenosine deaminase: pgeF.
6) Hypoxanthine => Xanthine. Hypoxanthine + NAD+ + H2O <=> Xanthine + NADH + H+ (R01768, EC 1.17.1.4). Catalysed by xanthine dehydrogenase small subunit: xdhA (JFN94_03940); xanthine dehydrogenase large subunit: xdhB (JFN94_03945); xanthine dehydrogenase YagT iron-sulfur-binding subunit: JFN94_25295.
7) Xanthine => Urate. Xanthine + NAD+ + H2O <=> Urate + NADH + H+ (R02103, EC 1.17.1.4). Catalysed by xanthine dehydrogenase small subunit: xdhA; xanthine dehydrogenase large subunit: xdhB; xanthine dehydrogenase YagT iron-sulfur-binding subunit: JFN94_25295.

## Purine degradation, xanthine => urea (module M00546, complete in this genome)
1) Xanthine => Urate. Reaction R02103 (xdhA, xdhB, JFN94_25295), as in step 7 of module M00958.
2) Urate => 5-Hydroxyisourate. Reaction R02106 or R09514.
3) 5-Hydroxyisourate => 5-Hydroxy-2-oxo-4-ureido-2,5-dihydro-1H-imidazole-5-carboxylate. 5-Hydroxyisourate + H2O <=> 5-Hydroxy-2-oxo-4-ureido-2,5-dihydro-1H-imidazole-5-carboxylate (R06601, EC 3.5.2.17). Catalysed by 5-hydroxyisourate hydrolase: uraH (JFN94_09900).
4) 5-Hydroxy-2-oxo-4-ureido-2,5-dihydro-1H-imidazole-5-carboxylate => (S)-Allantoin. 5-Hydroxy-2-oxo-4-ureido-2,5-dihydro-1H-imidazole-5-carboxylate <=> (S)-Allantoin + CO2 (R06604, EC 4.1.1.97). Catalysed by 2-oxo-4-hydroxy-4-carboxy-5-ureidoimidazoline decarboxylase: uraD (JFN94_09925).
5) (S)-Allantoin <=> Allantoate. (S)-Allantoin + H2O <=> Allantoate (R02425, EC 3.5.2.5). Catalysed by allantoinase: puuE (JFN94_09930).
6) Allantoate <=> Urea. Allantoate + H2O <=> (S)-Ureidoglycolate + Urea (R02422, EC 3.5.3.4). Catalysed by allantoicase: alc (JFN94_02960), alc (JFN94_09920).

## Guanine ribonucleotide degradation, GMP => Urate (module M00959, complete in this genome)
1) GMP => Guanosine. GMP + H2O <=> Guanosine + Orthophosphate (R01227, EC 3.1.3.5). Catalysed by 5'/3'-nucleotidase: surE.
2) Guanosine <=> Guanine. Guanosine + Orthophosphate <=> Guanine + alpha-D-Ribose 1-phosphate (R02147, EC 2.4.2.1). Catalysed by purine-nucleoside/S-methyl-5'-thioadenosine phosphorylase / adenosine deaminase: pgeF.
3) Guanine => Xanthine. Guanine + H2O <=> Xanthine + Ammonia (R01676, EC 3.5.4.3). Catalysed by guanine deaminase: guaD (JFN94_04905).
4) Xanthine => Urate. Reaction R02103 (xdhA, xdhB, JFN94_25295), as in step 7 of module M00958.

## Adenine ribonucleotide biosynthesis, IMP => ADP,ATP (module M00049, complete in this genome)
1) IMP => N6-(1,2-Dicarboxyethyl)-AMP. Reaction R01135.
2) N6-(1,2-Dicarboxyethyl)-AMP => AMP. N6-(1,2-Dicarboxyethyl)-AMP <=> Fumarate + AMP (R01083, EC 4.3.2.2). Catalysed by adenylosuccinate lyase: purB.
3) AMP <=> ADP. ATP + AMP <=> 2 ADP (R00127, EC 2.7.4.3). Catalysed by adenylate kinase: adk (JFN94_13095).
4) ADP <=> ATP. ATP + NDP <=> ADP + Nucleoside triphosphate (R00331, EC 2.7.4.6). Catalysed by nucleoside-diphosphate kinase: ndk (JFN94_09130).

## Guanine ribonucleotide biosynthesis, IMP => GDP,GTP (module M00050, partly present)
1) IMP => Xanthosine 5'-phosphate. IMP + NAD+ + H2O <=> Xanthosine 5'-phosphate + NADH + H+ (R01130, EC 1.1.1.205). Catalysed by IMP dehydrogenase: guaB (JFN94_10035).
2) Xanthosine 5'-phosphate => GMP. Reaction R01230 or R01231.
3) GMP <=> GDP. ATP + GMP <=> ADP + GDP (R00332, EC 2.7.4.8). Catalysed by guanylate kinase: gmk (JFN94_04775).
4) GDP <=> GTP. ATP + GDP <=> ADP + GTP (R00330, EC 2.7.4.6). Catalysed by nucleoside-diphosphate kinase: ndk.

## Further reactions
* Hypoxanthine => IMP. IMP + Diphosphate <=> Hypoxanthine + 5-Phospho-alpha-D-ribose 1-diphosphate (R01132, EC 2.4.2.8). Catalysed by hypoxanthine phosphoribosyltransferase: JFN94_02675.
* dAMP <=> dADP. ATP + dAMP <=> ADP + dADP (R01547, EC 2.7.4.3). Catalysed by adenylate kinase: adk.
* dADP <=> dATP. ATP + dADP <=> ADP + dATP (R01137, EC 2.7.4.6). Catalysed by nucleoside-diphosphate kinase: ndk.
* dAMP <=> Deoxyadenosine. dAMP + H2O <=> Deoxyadenosine + Orthophosphate (R02088, EC 3.1.3.5). Catalysed by 5'/3'-nucleotidase: surE.
* Adenosine <=> Adenine. Adenosine + Orthophosphate <=> Adenine + alpha-D-Ribose 1-phosphate (R01561, EC 2.4.2.1). Catalysed by purine-nucleoside/S-methyl-5'-thioadenosine phosphorylase / adenosine deaminase: pgeF.
* Xanthine => Xanthosine 5'-phosphate. Xanthosine 5'-phosphate + Diphosphate <=> Xanthine + 5-Phospho-alpha-D-ribose 1-diphosphate (R02142, EC 2.4.2.8). Catalysed by hypoxanthine phosphoribosyltransferase: JFN94_02675.
* Xanthosine 5'-phosphate => Xanthosine. Xanthosine 5'-phosphate + H2O <=> Xanthosine + Orthophosphate (R02719, EC 3.1.3.5). Catalysed by 5'/3'-nucleotidase: surE.
* (S)-Ureidoglycolate <=> Urea + Glyoxylate. (S)-Ureidoglycolate <=> Glyoxylate + Urea (R00776, EC 4.3.2.3). Catalysed by ureidoglycolate lyase: JFN94_02965.
* Urea => HCO3- + Ammonia. Urea + 2 H2O <=> HCO3- + 2 Ammonia (R13420, EC 3.5.1.5). Catalysed by urease subunit alpha: ureC (JFN94_04335); urease subunit gamma: ureA (JFN94_04345).
* 3',5'-Cyclic AMP => AMP. 3',5'-Cyclic AMP + H2O <=> AMP (R00191, EC 3.1.4.53). Catalysed by 3',5'-cyclic-AMP phosphodiesterase: JFN94_05975.
* Guanine => GMP. GMP + Diphosphate <=> Guanine + 5-Phospho-alpha-D-ribose 1-diphosphate (R01229, EC 2.4.2.8). Catalysed by hypoxanthine phosphoribosyltransferase: JFN94_02675.
* dGDP <=> dGTP. ATP + dGDP <=> ADP + dGTP (R01857, EC 2.7.4.6). Catalysed by nucleoside-diphosphate kinase: ndk.
* dGTP => dGMP. dGTP + H2O <=> dGMP + Diphosphate (R01855, EC 3.6.1.-). Catalysed by XTP/dITP diphosphohydrolase: rdgB (JFN94_04760).
* dGMP <=> Deoxyguanosine. dGMP + H2O <=> Deoxyguanosine + Orthophosphate (R01968, EC 3.1.3.5). Catalysed by 5'/3'-nucleotidase: surE.
* dGMP <=> dGDP. ATP + dGMP <=> ADP + dGDP (R02090, EC 2.7.4.8). Catalysed by guanylate kinase: gmk.
* N6-Succino-2-amino-2'-deoxyadenylate => dZMP. N6-Succino-2-amino-2'-deoxyadenylate <=> dZMP + Fumarate (R12851, EC 4.3.2.2). Catalysed by adenylosuccinate lyase: purB.
* dZMP => dZDP. dZMP + ATP <=> dZDP + ADP (R12852, EC 2.7.4.8). Catalysed by guanylate kinase: gmk.
* dZDP => dZTP. dZDP + ATP <=> dZTP + ADP (R12853, EC 2.7.4.6). Catalysed by nucleoside-diphosphate kinase: ndk.
* dGTP => Deoxyguanosine. dGTP + H2O <=> Deoxyguanosine + Triphosphate (R01856, EC 3.1.5.1). Catalysed by dGTPase: JFN94_01600.
* Guanosine 3'-diphosphate 5'-triphosphate <=> Guanosine 3',5'-bis(diphosphate). Guanosine 3'-diphosphate 5'-triphosphate + H2O <=> Guanosine 3',5'-bis(diphosphate) + Orthophosphate (R03409, EC 3.6.1.11, 3.6.1.40). Catalysed by exopolyphosphatase / guanosine-5'-triphosphate,3'-diphosphate pyrophosphatase: ppx (JFN94_06375).
* IDP <=> ITP. ATP + IDP <=> ADP + ITP (R00722, EC 2.7.4.6). Catalysed by nucleoside-diphosphate kinase: ndk.
* ITP => IMP. ITP + H2O <=> IMP + Diphosphate (R00720, EC 3.6.1.66). Catalysed by XTP/dITP diphosphohydrolase: rdgB.
* alpha-D-Ribose 1-phosphate <=> D-Ribose 5-phosphate (R01057, EC 5.4.2.2). Catalysed by phosphoglucomutase: JFN94_24900.
* XTP => Xanthosine 5'-phosphate. XTP + H2O <=> Xanthosine 5'-phosphate + Diphosphate (R02720, EC 3.6.1.66). Catalysed by XTP/dITP diphosphohydrolase: rdgB.
* dIDP <=> dITP. ATP + dIDP <=> ADP + dITP (R03530, EC 2.7.4.6). Catalysed by nucleoside-diphosphate kinase: ndk.
* dITP => 2'-Deoxyinosine 5'-phosphate. dITP + H2O <=> 2'-Deoxyinosine 5'-phosphate + Diphosphate (R03531, EC 3.6.1.66). Catalysed by XTP/dITP diphosphohydrolase: rdgB.
* 3'-AMP => Adenosine. 3'-AMP + H2O <=> Adenosine + Orthophosphate (R01562, EC 3.1.3.6). Catalysed by 5'/3'-nucleotidase: surE.
* Guanosine 3'-phosphate => Guanosine. Guanosine 3'-phosphate + H2O <=> Guanosine + Orthophosphate (R02148, EC 3.1.3.6). Catalysed by 5'/3'-nucleotidase: surE.
* Sulfate => Adenylyl sulfate. ATP + Sulfate <=> Diphosphate + Adenylyl sulfate (R00529, EC 2.7.7.4). Catalysed by bifunctional enzyme CysN/CysC: cysN (JFN94_11160); sulfate adenylyltransferase subunit 2: cysD (JFN94_11155), cysD (JFN94_12725).
* Adenylyl sulfate => 3'-Phosphoadenylyl sulfate. ATP + Adenylyl sulfate <=> ADP + 3'-Phosphoadenylyl sulfate (R00509, EC 2.7.1.25). Catalysed by adenylylsulfate kinase: cysC (JFN94_11040); bifunctional enzyme CysN/CysC: cysN.

## Modules complete in this genome
* De novo purine biosynthesis, PRPP + glutamine => IMP (M00048)
* Adenine ribonucleotide biosynthesis, IMP => ADP,ATP (M00049)
* Purine degradation, xanthine => urea (M00546)
* Guanine ribonucleotide degradation, GMP => Urate (M00959)
* Adenine ribonucleotide degradation, AMP => Urate (M00958)
